EMBL GEMs Bacillus shacheensis HNA 14: Fructose and mannose metabolism
Organism: Bacillus shacheensis HNA 14
3 reactions and 4 genes.
The model file names no subsystems; reactions are grouped by the subsystem or pathway that their identifiers have in BiGG, VMH, KEGG or MetaCyc, so a group may be only a fragment of its pathway.

1. D Fructose 1 phosphate D glyceraldehyde 3 phosphate lyase, EC 4.1.2.13
   D-Fructose 1-phosphate <=> Dihydroxyacetone phosphate + D-Glyceraldehyde  (cytosol)
   Genes: WP_059104161.1

2. L-rhamnose transport via proton symport
   H+ [extracellular space] + L-Rhamnose [extracellular space] => H+ [cytosol] + L-Rhamnose [cytosol]

3. D sorbitol dehydrogenase  D fructose producing, EC 1.1.1.15
   Nicotinamide adenine dinucleotide + D-Sorbitol => D-Fructose + H+ + Nicotinamide adenine dinucleotide - reduced  (cytosol)
   Genes: WP_059103284.1 or WP_059106129.1 or WP_059106130.1